Organism: Nitrosomonas supralitoralis. Proteins placed by automatic annotation (unreviewed entries).

Sub-pathway: 2-hydroxy-3-oxobutyl phosphate from D-ribulose 5-phosphate
Step 1 of 1: 3,4-dihydroxy-2-butanone-4-phosphate synthase (EC 4.1.99.12). Genes: ribB (C7H79_03760, A0A2P7NXZ1)
  D-ribulose 5-phosphate = (2S)-2-hydroxy-3-oxobutyl phosphate + formate + H(+) [RHEA:18457]

Sub-pathway: 5-amino-6-(D-ribitylamino)uracil from GTP
Step 2 of 4: diaminohydroxyphosphoribosylaminopyrimidine deaminase (EC 3.5.4.26); 5-amino-6-(5-phosphoribosylamino)uracil reductase (EC 1.1.1.193). Genes: ribD (C7H79_06160, A0A2P7NWJ7)
  2,5-diamino-6-hydroxy-4-(5-phosphoribosylamino)-pyrimidine + H2O + H(+) = 5-amino-6-(5-phospho-D-ribosylamino)uracil + NH4(+) [RHEA:21868]
  5-amino-6-(5-phospho-D-ribitylamino)uracil + NADP(+) = 5-amino-6-(5-phospho-D-ribosylamino)uracil + NADPH + H(+) [RHEA:17845]

Sub-pathway: riboflavin from 2-hydroxy-3-oxobutyl phosphate and 5-amino-6-(D-ribitylamino)uracil
Step 1 of 2: 6,7-dimethyl-8-ribityllumazine synthase (EC 2.5.1.78). Genes: ribH (C7H79_03765, A0A2P7NXZ9)
  (2S)-2-hydroxy-3-oxobutyl phosphate + 5-amino-6-(D-ribitylamino)uracil = 6,7-dimethyl-8-(1-D-ribityl)lumazine + phosphate + 2 H2O + H(+) [RHEA:26152]

Pathway: riboflavin biosynthesis (cofactor biosynthesis) in Nitrosomonas supralitoralis.
